MapMan bin: RNA biosynthesis > RNA polymerase II-dependent transcription > transcription termination > R-loop removal > ribonuclease (RNH1)
Species: Sorghum bicolor
Database: MapMan bin assignment (PLAZA 5.0)
Identifier: 15.3.6.2.2
Parent bin: RNA biosynthesis > RNA polymerase II-dependent transcription > transcription termination > R-loop removal

Genes assigned to this bin (2):
- LOC110431618 (uncharacterized LOC110431618)
- LOC8066590 (uncharacterized LOC8066590)
